# KEGG_LARGE_SUBUNIT_RIBOSOMAL_PROTEIN_L13

Organism: Populus trichocarpa
Source: PlantGSEA

large subunit ribosomal protein L13

Genes (3):
- Potri.001G334000
- Potri.001G384600
- Potri.011G106100
